[NiFe] hydrogenase maturation in Dictyobacter alpinus

Class: Protein modification. Proteins placed by automatic annotation (unreviewed entries).

Member. Genes: KDA_59770 (A0A402BGK1)
  C-terminal L-cysteinyl-[HypE protein] + carbamoyl phosphate + ATP + H2O = C-terminal S-carboxamide-L-cysteinyl-[HypE protein] + AMP + phosphate + diphosphate + H(+) [RHEA:55636]
